germacrene biosynthesis

Organism: Daucus carota subsp. Sativus
Source: CarrotCyc enzyme list, placed on PMN pathways by enzyme name (computationally predicted pathway/genome database)

Identifier: PWY-5733
Synonyms: germacrene pathway
Pathway class: Sesquiterpenoid Biosynthesis
Linked pathways: germacrene A -> costunolide biosynthesis I; (2E,6E)-farnesyl diphosphate -> trans, trans-farnesyl diphosphate biosynthesis
Expected taxonomic range: Magnoliopsida
Expected taxonomic range: Magnoliopsida
References: PMID 14756770, 16839518, 9701594, 12127586, 9482865, 12031443

Summary (from the reference record of this pathway):
Germacrenes are the bitter sesquiterpene olefins produced by a number of plants as compounds that possess antifeedant, antimicrobial and insecticidal properties and they are also insect pheromones. There are 4 known types of germacrenes, germacrene A, (E,E)-germacrene B, germacrene C, (-)-germacrene D, which are unstable due to their susceptibility to proton-induced cyclization towards α-selinen and β-selinene [PMID 9701594]. Most of these compounds can exist as enantiomers. germacrene A is postulated to be an intermediate bound to sesquiterpene cyclase in biosynthesis of patchoulol, aristolochene, capsidiol and vetispiradiene. (-)-germacrene D role in insect response studies shows that, the insect neurons targetting this compound, is highly selective for it amongst a host of similar compounds and conveys the significance of compounds as biological signals to the insects. Germacrene synthases, the specific sesquiterpene synthase that cyclizes (2E,6E)-farnesyl diphosphate into germacrenes have been isolated from a number of plants including, Solidago canadensis [PMID 12127586], Solanum lycopersicum [PMID 9482865], Lactuca sativa [PMID 12031443] and others. The enantiomeric-specific synthases produce different enantiomeric products [PMID 16839518]. The biosynthesis of these compounds involves stereoselective oxidizing enzymes that might be useful as catalysts in organic syntheses [PMID 9701594]. Active site modification and mutagenesis studies show that subtle changes in the active site residues are necessary for carrying out the synthesis of enantiomeric germacrenes [PMID 12127586].

Reactions in order:
1. (2E,6E)-farnesyl diphosphate => (E,E)-germacrene B + diphosphate (EC 4.2.3.71; RXN-8553)
   no enzyme is linked to this step in the database
2. (2E,6E)-farnesyl diphosphate => germacrene C + diphosphate (EC 4.2.3.60; RXN-8561)
   no enzyme is linked to this step in the database
3. (2E,6E)-farnesyl diphosphate => (-)-germacrene D + diphosphate (EC 4.2.3.75; RXN-8562)
   enzyme: (+)-germacrene D synthase, encoded by DCAR_023152
4. (2E,6E)-farnesyl diphosphate => (+)-germacrene D + diphosphate (EC 4.2.3.77; RXN-8939)
   enzyme: (+)-germacrene D synthase, encoded by DCAR_023152
5. (2E,6E)-farnesyl diphosphate => (+)-(R)-germacrene-A + diphosphate (EC 4.2.3.23; RXN-11527)
   no enzyme is linked to this step in the database

Genes (1): DCAR_023152
